Organism: Arthrobacter oryzae. Proteins placed by automatic annotation (unreviewed entries).

Sub-pathway: CDP-diacylglycerol from sn-glycerol 3-phosphate
Step 3 of 3: phosphatidate cytidylyltransferase (EC 2.7.7.41). Genes: D7003_05890 (A0A3N0C4H8)
  a 1,2-diacyl-sn-glycero-3-phosphate + CTP + H(+) = a CDP-1,2-diacyl-sn-glycerol + diphosphate [RHEA:16229]

Pathway: CDP-diacylglycerol biosynthesis (phospholipid metabolism) in Arthrobacter oryzae.
